AGORA2 Bifidobacterium adolescentis ERR2221322: Citric acid cycle
Organism: Bifidobacterium adolescentis ERR2221322
13 reactions and 6 genes.

- Citrate <=> cis-Aconitate + Water in the cytosol. aconitase (half-reaction A, Citrate hydro-lyase) (EC 4.2.1.3), encoded by ERR2221322.contigs.RAST.CDS.357 and ERR2221322.contigs.RAST.CDS.357.
- cis-Aconitate + Water <=> Isocitrate in the cytosol. aconitase (half-reaction B, Isocitrate hydro-lyase) (EC 4.2.1.3), encoded by ERR2221322.contigs.RAST.CDS.357 and ERR2221322.contigs.RAST.CDS.357.
- Citrate + Coenzyme A + proton <=> Acetyl-CoA + Water + Oxaloacetate in the cytosol. Oxaloacetate synthase, reversible (EC 2.3.3.1, 2.3.3.3, 4.1.3.7), encoded by ERR2221322.contigs.RAST.CDS.1341.
- L-malate + Nicotinamide adenine dinucleotide <=> proton + Nicotinamide adenine dinucleotide - reduced + Oxaloacetate in the cytosol. Malate Dehydrogenase (EC 1.1.1.299, 1.1.1.37), no gene assigned.
- ATP + Oxaloacetate => ADP + Carbon dioxide + Phosphoenolpyruvate in the cytosol. phosphoenolpyruvate carboxykinase (EC 4.1.1.49), no gene assigned.
- Flavin adenine dinucleotide reduced + Ubiquinone-8 <=> Flavin adenine dinucleotide oxidized + Ubiquinol-8 in the cytosol. succinate dehyrdogenase (EC 1.3.99.1), encoded by ERR2221322.contigs.RAST.CDS.1202 and ERR2221322.contigs.RAST.CDS.1203.
- Fumarate + Menaquinol 8 => Menaquinone 8 + Succinate in the cytosol. fumarate reductase (EC 1.3.99.1), encoded by ERR2221322.contigs.RAST.CDS.1202 or (ERR2221322.contigs.RAST.CDS.1202 and ERR2221322.contigs.RAST.CDS.1203).
- Flavin adenine dinucleotide oxidized + Succinate <=> Flavin adenine dinucleotide reduced + Fumarate in the cytosol. succinate dehydrogenase (EC 1.3.5.2), encoded by ERR2221322.contigs.RAST.CDS.1203 and ERR2221322.contigs.RAST.CDS.1202 and unknown gene.
- 2-Demethylmenaquinol 8 + Fumarate => 2-Demethylmenaquinone 8 + Succinate in the cytosol. fumarate reductase (EC 1.3.99.1), encoded by ERR2221322.contigs.RAST.CDS.1202 or (ERR2221322.contigs.RAST.CDS.1203 and ERR2221322.contigs.RAST.CDS.1202).
- Ubiquinone-8 + Succinate => Fumarate + Ubiquinol-8 in the cytosol. succinate dehydrogenase (irreversible) (EC 1.3.5.2), encoded by ERR2221322.contigs.RAST.CDS.1202 or (ERR2221322.contigs.RAST.CDS.1203 and ERR2221322.contigs.RAST.CDS.1202).
- Fumarate + Ubiquinol-8 => Ubiquinone-8 + Succinate in the cytosol. fumarate reductase (EC 1.3.99.1), no gene assigned.
- ATP + Coenzyme A + Succinate <=> ADP + hydrogenphosphate + Succinyl-CoA in the cytosol. succinyl-CoA synthetase (ADP-forming) (EC 6.2.1.5), encoded by ERR2221322.contigs.RAST.CDS.948 and ERR2221322.contigs.RAST.CDS.949.
- Fumarate + Water <=> L-malate in the cytosol. Fumarase (EC 4.2.1.2), no gene assigned.